Urea degradation in Methylobrevis pamukkalensis

Class: Nitrogen metabolism. Proteins placed by automatic annotation (unreviewed entries).

Sub-pathway: CO(2) and NH(3) from urea (urease route)
Step 1 of 1: urease (EC 3.5.1.5). Genes: ureB1 (A6302_04095, A0A1E3GX37), ureC (A6302_00559, A0A1E3H6W9)
  urea + 2 H2O + H(+) = hydrogencarbonate + 2 NH4(+) [RHEA:20557]
